heme biosynthetic pathway
Chlorocebus sabaeus, Rat Genome Database Pathway Ontology annotations

Those metabolic reactions involved in the biosynthesis of heme - an iron-containing compound where the iron is complexed within a porphyrin heterocyclic ring. There are several kinds of heme depending on the composition of their side chain. Heme serves as a prosthetic group for several classes of proteins that include hemoglobin and myoglobin, cytochromes, peroxidases, catalases and others.

Identifier: PW:0000218
Parent terms: is a heme metabolic pathway; is a iron utilization pathway
Evidence codes: ISO sequence orthology

Genes annotated directly (11):
- ALAD (aminolevulinate dehydratase): ISO PMID:16839620
- ALAS1 (5'-aminolevulinate synthase 1): ISO PMID:16125296; ISO PMID:16839620
- ALAS2 (5'-aminolevulinate synthase 2): ISO PMID:16839620
- CPOX (coproporphyrinogen oxidase): ISO PMID:16839620
- FECH (ferrochelatase): ISO PMID:16839620
- HMBS (hydroxymethylbilane synthase): ISO PMID:16839620; ISO PMID:1781034
- PPOX (protoporphyrinogen oxidase): ISO PMID:16839620; ISO PMID:3663105
- SLC25A38 (solute carrier family 25 member 38): ISO PMID:26785297
- TSPO (translocator protein): ISO PMID:26785297
- UROD (uroporphyrinogen decarboxylase): ISO PMID:10416273; ISO PMID:16839620
- UROS (uroporphyrinogen III synthase): ISO PMID:16839620; ISO PMID:3327431
